Cellular respiration > oxidative phosphorylation > NADH dehydrogenase complex > non-core modules > component NduFS5
Coffea canephora, MapMan bin assignment (PLAZA 5.0)

Identifier: 2.4.1.4.4
Parent bin: Cellular respiration > oxidative phosphorylation > NADH dehydrogenase complex > non-core modules

Genes assigned to this bin (1):
- Cc04_g11150
